# OSCAR
Organism: Callithrix jacchus

Ligands in cell-cell communication lists:
COL1A1: listed by ConnectomeDB2025; inferred from the human pair; PMID 21841309
COL1A2: listed by ConnectomeDB2025; inferred from the human pair; PMID 21841309
COL2A1: listed by ConnectomeDB2025; inferred from the human pair; PMID 21841309
COL3A1: listed by ConnectomeDB2025; inferred from the human pair; PMID 21841309
ENSCJAG00000013038: listed by ConnectomeDB2025; inferred from the human pair; PMID 25716998